L-lysine biosynthesis via DAP pathway in Thiobacillus denitrificans ATCC 25259

Class: Amino-acid biosynthesis. Proteins placed by automatic annotation (unreviewed entries).

Sub-pathway: (S)-tetrahydrodipicolinate from L-aspartate
Step 1 of 4: aspartate kinase (EC 2.7.2.4). Genes: Tbd_0969 (Q3SK68)
  L-aspartate + ATP = 4-phospho-L-aspartate + ADP [RHEA:23776]
Step 2 of 4: aspartate-semialdehyde dehydrogenase (EC 1.2.1.11). Genes: asd (Tbd_1919, Q3SHL4)
  L-aspartate 4-semialdehyde + phosphate + NADP(+) = 4-phospho-L-aspartate + NADPH + H(+) [RHEA:24284]

Sub-pathway: DL-2,6-diaminopimelate from LL-2,6-diaminopimelate
Step 1 of 1: diaminopimelate epimerase (EC 5.1.1.7). Genes: dapF (Tbd_2526, Q3SFX7)
  (2S,6S)-2,6-diaminopimelate = meso-2,6-diaminopimelate [RHEA:15393]

Sub-pathway: L-lysine from DL-2,6-diaminopimelate
Step 1 of 1: diaminopimelate decarboxylase (EC 4.1.1.20). Genes: lysA (Tbd_0226, Q3SM71)
  meso-2,6-diaminopimelate + H(+) = L-lysine + CO2 [RHEA:15101]
